Pathway: Biosynthesis of unsaturated fatty acids - Streptomyces goshikiensis
KEGG pathway sgk01040
Organism: Streptomyces goshikiensis (Prokaryotes > Bacteria > Actinomycetota > Streptomyces)
Derived from the reference map by orthology, which does not show that the pathway is active here.
Class: Metabolism > Lipid metabolism

Reactions
* (6Z,9Z,12Z,15Z,18Z,21Z)-Tetracosahexaenoyl-CoA => (2E,6Z,9Z,12Z,15Z,18Z,21Z)-Tetracosaheptaenoyl-CoA. (6Z,9Z,12Z,15Z,18Z,21Z)-Tetracosahexaenoyl-CoA + Oxygen <=> (2E,6Z,9Z,12Z,15Z,18Z,21Z)-Tetracosaheptaenoyl-CoA + Hydrogen peroxide (R07934, EC 1.3.3.6). Catalysed by acyl-CoA oxidase: PET44_02040.
* (6Z,9Z,12Z,15Z,18Z)-Tetracosapentaenoyl-CoA => (2E,6Z,9Z,12Z,15Z,18Z)-Tetracosahexaenoyl-CoA. (6Z,9Z,12Z,15Z,18Z)-Tetracosapentaenoyl-CoA + Oxygen <=> (2E,6Z,9Z,12Z,15Z,18Z)-Tetracosahexaenoyl-CoA + Hydrogen peroxide (R07950, EC 1.3.3.6). Catalysed by acyl-CoA oxidase: PET44_02040.
* Palmitoyl-CoA => Hexadecanoic acid. Palmitoyl-CoA + H2O <=> CoA + Hexadecanoic acid (R01274, EC 3.1.2.20). Catalysed by acyl-CoA thioesterase II: PET44_11980, PET44_27585.
* Octadecanoyl-[acyl-carrier protein] => Oleoyl-[acyl-carrier protein]. Octadecanoyl-[acyl-carrier protein] + 2 Reduced ferredoxin + Oxygen + 2 H+ <=> Oleoyl-[acyl-carrier protein] + 2 Oxidized ferredoxin + 2 H2O (R03370, EC 1.14.19.2). Catalysed by acyl-[acyl-carrier protein] desaturase: PET44_26470.
* Stearoyl-CoA => Oleoyl-CoA. Stearoyl-CoA + 2 Ferrocytochrome b5 + Oxygen + 2 H+ <=> Oleoyl-CoA + 2 Ferricytochrome b5 + 2 H2O (R02222, EC 1.14.19.1). Catalysed by stearoyl-CoA desaturase (Delta-9 desaturase): PET44_13530, PET44_33855, PET44_33860.
* Links Stearoyl-CoA and Oleoyl-CoA. Stearoyl-CoA + NADPH + H+ + Oxygen <=> Oleoyl-CoA + NADP+ + 2 H2O (R12048, EC 1.14.19.-). Catalysed by NADPH-dependent stearoyl-CoA 9-desaturase: PET44_27485; stearoyl-CoA 9-desaturase NADPH oxidoreductase: PET44_27490.
* Palmitoyl-CoA => Palmitoleoyl-CoA. Palmitoyl-CoA + 2 Ferrocytochrome b5 + Oxygen + 2 H+ <=> Palmitoleoyl-CoA + 2 Ferricytochrome b5 + 2 H2O (R12173, EC 1.14.19.1). Catalysed by stearoyl-CoA desaturase (Delta-9 desaturase): PET44_13530, PET44_33855, PET44_33860.
